superpathway of fatty acid biosynthesis II (plant)

Organism: Cicer arietinum ICC4958
Source: Carietinum_icc4958Cyc enzyme list, placed on PMN pathways by enzyme name (computationally predicted pathway/genome database)

Identifier: PWY-5156
Pathway class: Fatty Acid Biosynthesis
Sub-pathways: palmitate biosynthesis II (bacteria and plants); oleate biosynthesis I (plants); fatty acid biosynthesis initiation I
Evidence in the reference record: computational

Summary (from the reference record of this pathway):
Fatty acid biosynthesis in plants mainly occurs in plastids, although mitochondria are also capable to synthesize fatty acids[PMID 14660674]. The active sites for fatty acid biosynthesis are photosynthetic leaf mesophyll cells, seeds, and oil-accumulating fruits. In plants, the initial condensation of an acetyl group and a malonyl group to give rise to acetoacetyl-ACP is carried out by the condensing enzyme isoform KAS III. The enzyme specifically uses the substrates acetyl-CoA and malonyl-ACP. There is no evidence for the existence, or physiological significance if exists, of a bacterial version of the initial condensation reaction, which utilizes acetyl-ACP and malonyl-ACP[PMID 12624762]. Acetoacetyl-ACP (a beta-ketoacyl-ACP) then enters the elongation cycle, composed of four reactions. One cycle extends the chain length of an acyl-ACP by two carbon units using malonyl-ACP as the carbon donor. The condensing enzyme isoforms KASI and KASII are responsible for elongation steps from C4 to C16, and from C16 to C18, respectively. Unlike their bacterial counterparts, plants KAS I and KAS II do not accept unsaturated acyl-ACP substrates. In most plants, the primary products of the fatty acid elongation cycle are 16:0-ACP and 18:0-ACP. The first double bond is then introduced to 18:0-ACP by delta9 18:0-ACP desaturase, which is ubiquitous to all plants. Additional double bonds are inserted to oleate and palmitate after they are incorporated into lipids (glycolipid desaturation, phospholipid desaturation). Plants also contain very long-chain fatty acids (chain length larger than 18). The additional chain elongation occurs via the very long chain fatty acid biosynthesis pathway (very long chain fatty acid biosynthesis I) located in the ER. Free fatty acids are released from acyl-ACPs and are exported out of plastids.

Reactions in order:
[fatty acid biosynthesis initiation I]
1. acetyl-CoA + a [carboxyl-carrier protein dimer]-N6-carboxybiotinyl-L-lysine => malonyl-CoA + a [biotin carboxyl-carrier-protein dimer]-N6-biotinyl-L-lysine (EC 2.1.3.15; RXN0-5055)
   no enzyme is linked to this step in the database
2. malonyl-CoA + a soluble [acyl-carrier protein] => coenzyme A + a malonyl-[acp] (EC 2.3.1.39; MALONYL-COA-ACP-TRANSACYL-RXN)
   enzyme: [acyl-carrier-protein] S-malonyltransferase, encoded by Ca_12316
3. acetyl-CoA + a malonyl-[acp] + H+ => an acetoacetyl-[acp] + coenzyme A + CO2 (EC 2.3.1.180; 2.3.1.180-RXN)
   enzyme: beta-ketoacyl-ACP synthase, encoded by Ca_00109, Ca_17468
[palmitate biosynthesis II (bacteria and plants)]
4. an acetoacetyl-[acp] + NADPH + H+ => a (3R)-3-hydroxybutanoyl-[acp] + NADP+ (EC 1.1.1.100; RXN-9514)
   no enzyme is linked to this step in the database
5. a (3R)-3-hydroxybutanoyl-[acp] => H2O + a (2E)-but-2-enoyl-[acp] (EC 4.2.1.59; 4.2.1.58-RXN)
   no enzyme is linked to this step in the database
6. a (2E)-but-2-enoyl-[acp] + NADH + H+ => a butanoyl-[acp] + NAD+ (EC 1.3.1.9; RXN-9657)
   no enzyme is linked to this step in the database
7. a butanoyl-[acp] + a malonyl-[acp] + H+ => a 3-oxohexanoyl-[acp] + CO2 + a soluble [acyl-carrier protein] (EC 2.3.1.179, 2.3.1.41; RXN-9516)
   no enzyme is linked to this step in the database
8. a 3-oxohexanoyl-[acp] + NADPH + H+ => a (3R)-3-hydroxyhexanoyl-[acp] + NADP+ (EC 1.1.1.100; RXN-9518)
   no enzyme is linked to this step in the database
9. a (3R)-3-hydroxyhexanoyl-[acp] => a (2E)-hex-2-enoyl-[acp] + H2O (EC 4.2.1.59; RXN-9520)
   no enzyme is linked to this step in the database
10. a (2E)-hex-2-enoyl-[acp] + NADH + H+ => a hexanoyl-[acp] + NAD+ (EC 1.3.1.9; RXN-9658)
   no enzyme is linked to this step in the database
11. a hexanoyl-[acp] + a malonyl-[acp] + H+ => a 3-oxooctanoyl-[acp] + CO2 + a soluble [acyl-carrier protein] (EC 2.3.1.179, 2.3.1.41; RXN-9523)
   no enzyme is linked to this step in the database
12. a 3-oxooctanoyl-[acp] + NADPH + H+ => a (3R)-3-hydroxyoctanoyl-[acp] + NADP+ (EC 1.1.1.100; RXN-9524)
   no enzyme is linked to this step in the database
13. a (3R)-3-hydroxyoctanoyl-[acp] => a (2E)-oct-2-enoyl-[acp] + H2O (EC 4.2.1.59; 4.2.1.59-RXN)
   no enzyme is linked to this step in the database
14. a (2E)-oct-2-enoyl-[acp] + NADH + H+ => an octanoyl-[acp] + NAD+ (EC 1.3.1.9; RXN-9659)
   no enzyme is linked to this step in the database
15. an octanoyl-[acp] + a malonyl-[acp] + H+ => a 3-oxodecanoyl-[acp] + CO2 + a soluble [acyl-carrier protein] (EC 2.3.1.179, 2.3.1.41; RXN-9527)
   no enzyme is linked to this step in the database
16. a 3-oxodecanoyl-[acp] + NADPH + H+ => a (3R)-3-hydroxydecanoyl-[acp] + NADP+ (EC 1.1.1.100; RXN-9528)
   no enzyme is linked to this step in the database
17. a (3R)-3-hydroxydecanoyl-[acp] => a (2E)-dec-2-enoyl-[acp] + H2O (EC 4.2.1.59; RXN-9655)
   no enzyme is linked to this step in the database
18. a (2E)-dec-2-enoyl-[acp] + NADH + H+ => a decanoyl-[acp] + NAD+ (EC 1.3.1.9; RXN-9660)
   no enzyme is linked to this step in the database
19. a decanoyl-[acp] + a malonyl-[acp] + H+ => a 3-oxododecanoyl-[acp] + CO2 + a soluble [acyl-carrier protein] (EC 2.3.1.179, 2.3.1.41; RXN-9531)
   no enzyme is linked to this step in the database
20. a 3-oxododecanoyl-[acp] + NADPH + H+ => a (3R)-3-hydroxydodecanoyl-[acp] + NADP+ (EC 1.1.1.100; RXN-9532)
   no enzyme is linked to this step in the database
21. a (3R)-3-hydroxydodecanoyl-[acp] => a (2E)-dodec-2-enoyl-[acp] + H2O (EC 4.2.1.59; RXN-9533)
   no enzyme is linked to this step in the database
22. a (2E)-dodec-2-enoyl-[acp] + NADH + H+ => a dodecanoyl-[acp] + NAD+ (EC 1.3.1.9; RXN-9661)
   no enzyme is linked to this step in the database
23. a dodecanoyl-[acp] + a malonyl-[acp] + H+ => a 3-oxotetradecanoyl-[acp] + CO2 + a soluble [acyl-carrier protein] (EC 2.3.1.41, 2.3.1.179; RXN-9535)
   no enzyme is linked to this step in the database
24. a 3-oxotetradecanoyl-[acp] + NADPH + H+ => a (3R)-3-hydroxytetradecanoyl-[acp] + NADP+ (EC 1.1.1.100; RXN-9536)
   no enzyme is linked to this step in the database
25. a (3R)-3-hydroxytetradecanoyl-[acp] => a (2E)-tetradec-2-enoyl-[acp] + H2O (EC 4.2.1.59; RXN-9537)
   no enzyme is linked to this step in the database
26. a (2E)-tetradec-2-enoyl-[acp] + NADH + H+ => a myristoyl-[acp] + NAD+ (EC 1.3.1.9; RXN-9662)
   no enzyme is linked to this step in the database
27. a myristoyl-[acp] + a malonyl-[acp] + H+ => a 3-oxohexadecanoyl-[acp] + CO2 + a soluble [acyl-carrier protein] (EC 2.3.1.179, 2.3.1.41; RXN-9539)
   no enzyme is linked to this step in the database
28. a 3-oxohexadecanoyl-[acp] + NADPH + H+ => a (3R)-3-hydroxyhexadecanoyl-[acp] + NADP+ (EC 1.1.1.100; RXN-9540)
   no enzyme is linked to this step in the database
29. a (3R)-3-hydroxyhexadecanoyl-[acp] => H2O + a (2E)-hexadec-2-enoyl-[acp] (EC 4.2.1.59; 4.2.1.61-RXN)
   no enzyme is linked to this step in the database
30. a (2E)-hexadec-2-enoyl-[acp] + NADH + H+ => a palmitoyl-[acp] + NAD+ (EC 1.3.1.9; RXN-9663)
   no enzyme is linked to this step in the database
31. a palmitoyl-[acp] + H2O => palmitate + a soluble [acyl-carrier protein] + H+ (EC 3.1.2.14; RXN-9549)
   no enzyme is linked to this step in the database
32. palmitate + coenzyme A + ATP => palmitoyl-CoA + diphosphate + AMP (EC 6.2.1.3; RXN-9623)
   enzyme: palmitate-CoA ligase, encoded by Ca_13656, Ca_19877, Ca_13853, Ca_07152, Ca_26385, Ca_15598, Ca_27376, Ca_09811, Ca_09914, Ca_29298, Ca_10534, Ca_10800, Ca_22509
33. a dodecanoyl-[acp] + H2O => a soluble [acyl-carrier protein] + laurate + H+ (EC 3.1.2.21; 3.1.2.21-RXN)
   no enzyme is linked to this step in the database
   follows step 22
34. laurate + coenzyme A + ATP => lauroyl-CoA + diphosphate + AMP (EC 6.2.1.2, 6.2.1.3; RXN-16393)
   no enzyme is linked to this step in the database
[stearate biosynthesis II (bacteria and plants)]
35. a palmitoyl-[acp] + malonyl-CoA + H+ => a 3-oxooctadecanoyl-[acp] + CO2 + coenzyme A (EC 2.3.1.41; RXN-9632)
36. a 3-oxooctadecanoyl-[acp] + NADPH + H+ => a (3R)-3-hydroxyoctadecanoyl-[acp] + NADP+ (EC 1.1.1.100; RXN-9633)
37. a (3R)-3-hydroxyoctadecanoyl-[acp] => a (2E)-octadec-2-enoyl-[acp] + H2O (EC 4.2.1.59; RXN-9634)
38. a (2E)-octadec-2-enoyl-[acp] + NADH + H+ => a stearoyl-[acp] + NAD+ (EC 1.3.1.9; RXN-9635)
39. a stearoyl-[acp] + H2O => stearate + a soluble [acyl-carrier protein] + H+ (EC 3.1.2.14; RXN-9548)
40. stearate + coenzyme A + ATP => stearoyl-CoA + AMP + diphosphate (EC 6.2.1.3; RXN-16380)
[oleate biosynthesis I (plants)]
41. a stearoyl-[acp] + 2 reduced ferredoxin [iron-sulfur] cluster + dioxygen + 2 H+ => an oleoyl-[acp] + 2 oxidized ferredoxin [iron-sulfur] cluster + 2 H2O (EC 1.14.19.2; RXN-7903)
   enzyme: stearoyl-[acyl-carrier-protein] 9-desaturase, encoded by Ca_13968, Ca_16824, Ca_10271
42. an oleoyl-[acp] + H2O => a soluble [acyl-carrier protein] + oleate + H+ (EC 3.1.2.14; 3.1.2.14-RXN)
   enzyme: Oleoyl-[acyl-carrier-protein] hydrolase, encoded by Ca_05488, Ca_14809, Ca_26404, Ca_28696, Ca_10617, Ca_10681, Ca_21614
43. oleate + coenzyme A + ATP => oleoyl-CoA + AMP + diphosphate (EC 6.2.1.3; RXN-9644)
   enzyme: acyl-CoA synthetase, encoded by Ca_13656, Ca_19877, Ca_13853, Ca_07152, Ca_26385, Ca_15598, Ca_27376, Ca_09811, Ca_09914, Ca_29298, Ca_10534, Ca_10800, Ca_22509

Genes (26): Ca_12316, Ca_00109, Ca_17468, Ca_13656, Ca_19877, Ca_13853, Ca_07152, Ca_26385, Ca_15598, Ca_27376, Ca_09811, Ca_09914, Ca_29298, Ca_10534, Ca_10800, Ca_22509, Ca_13968, Ca_16824, Ca_10271, Ca_05488, Ca_14809, Ca_26404, Ca_28696, Ca_10617, Ca_10681, Ca_21614
